O-Antigen nucleotide sugar biosynthesis - Desulfosarcina widdelii
KEGG pathway dwd00541
Organism: Desulfosarcina widdelii (Prokaryotes > Bacteria > Thermodesulfobacteriota > Desulfosarcina)
The steps and any description are KEGG's general ones. This genome's genes are matched to them by orthology.
Class: Metabolism > Glycan biosynthesis and metabolism

## CMP-KDO biosynthesis, ribulose-5P => CMP-KDO (module M00063, complete in this genome)
Step 1: D-Ribulose 5-phosphate <=> D-Arabinose 5-phosphate. D-Arabinose 5-phosphate <=> D-Ribulose 5-phosphate (R01530, EC 5.3.1.13). Catalysed by arabinose-5-phosphate isomerase: DSCW_15360.
Step 2: D-Arabinose 5-phosphate => 3-Deoxy-D-manno-octulosonate 8-phosphate. 3-Deoxy-D-manno-octulosonate 8-phosphate + Orthophosphate <=> Phosphoenolpyruvate + D-Arabinose 5-phosphate + H2O (R03254, EC 2.5.1.55). Catalysed by 2-dehydro-3-deoxyphosphooctonate aldolase (KDO 8-P synthase): kdsA (DSCW_12610).
Step 3: 3-Deoxy-D-manno-octulosonate 8-phosphate => 3-Deoxy-D-manno-octulosonate. 3-Deoxy-D-manno-octulosonate 8-phosphate + H2O <=> 3-Deoxy-D-manno-octulosonate + Orthophosphate (R03350, EC 3.1.3.45). Catalysed by 3-deoxy-D-manno-octulosonate 8-phosphate phosphatase (KDO 8-P phosphatase): kdsC (DSCW_12620).
Step 4: 3-Deoxy-D-manno-octulosonate => CMP-3-deoxy-D-manno-octulosonate. CTP + 3-Deoxy-D-manno-octulosonate <=> Diphosphate + CMP-3-deoxy-D-manno-octulosonate (R03351, EC 2.7.7.38). Catalysed by 3-deoxy-manno-octulosonate cytidylyltransferase (CMP-KDO synthetase): kdsB (DSCW_11020).

## dTDP-L-Rha biosynthesis, Glc-1P => dTDP-L-Rha (module M00793, complete in this genome)
Step 1: D-Glucose 1-phosphate => dTDP-glucose. dTTP + D-Glucose 1-phosphate <=> Diphosphate + dTDP-glucose (R02328, EC 2.7.7.24). Catalysed by glucose-1-phosphate thymidylyltransferase: DSCW_04290.
Step 2: dTDP-glucose => dTDP-4-oxo-6-deoxy-D-glucose. dTDP-glucose <=> dTDP-4-oxo-6-deoxy-D-glucose + H2O (R06513, EC 4.2.1.46). Catalysed by dTDP-glucose 4,6-dehydratase: rmlB (DSCW_04350).
Step 3: dTDP-4-oxo-6-deoxy-D-glucose <=> dTDP-4-dehydro-beta-L-rhamnose (R06514, EC 5.1.3.13). Catalysed by dTDP-4-dehydrorhamnose 3,5-epimerase: DSCW_04320, DSCW_50880.
Step 4: dTDP-4-dehydro-beta-L-rhamnose => dTDP-L-rhamnose. dTDP-L-rhamnose + NADP+ <=> dTDP-4-dehydro-beta-L-rhamnose + NADPH + H+ (R02777, EC 1.1.1.133). Catalysed by dTDP-4-dehydrorhamnose reductase: DSCW_04340, DSCW_44770.

## UDP-GalNAcA biosynthesis, UDP-GlcNAc => UDP-GalNAcA (module M01036, complete in this genome)
Step 1: UDP-N-acetyl-alpha-D-glucosamine => UDP-N-acetyl-2-amino-2-deoxy-D-glucuronate. UDP-N-acetyl-alpha-D-glucosamine + 2 NAD+ + H2O <=> UDP-N-acetyl-2-amino-2-deoxy-D-glucuronate + 2 NADH + 2 H+ (R00421, EC 1.1.1.136). Catalysed by UDP-N-acetyl-D-glucosamine/UDP-N-acetyl-D-galactosamine dehydrogenase: DSCW_15130.
Step 2: UDP-N-acetyl-2-amino-2-deoxy-D-glucuronate <=> UDP-N-acetyl-D-galactosaminuronic acid (R08706, EC 5.1.3.45). Catalysed by UDP-N-acetylglucosamine/UDP-N-acetyl-alpha-D-glucosaminouronate 4-epimerase: DSCW_66420.
Step 3: From the substrate of step 1: UDP-N-acetyl-alpha-D-glucosamine <=> UDP-N-acetyl-D-galactosamine (R00418, EC 5.1.3.7). Catalysed by UDP-N-acetylglucosamine/UDP-N-acetyl-alpha-D-glucosaminouronate 4-epimerase: DSCW_66420.
Step 4: UDP-N-acetyl-D-galactosamine => UDP-N-acetyl-D-galactosaminuronic acid. UDP-N-acetyl-D-galactosamine + 2 NAD+ + H2O <=> UDP-N-acetyl-D-galactosaminuronic acid + 2 NADH + 2 H+ (R06894, EC 1.1.1.-). Catalysed by UDP-N-acetyl-D-glucosamine/UDP-N-acetyl-D-galactosamine dehydrogenase: DSCW_15130.

## GDP-D-Rha biosynthesis, GDP-Man => GDP-D-Rha (module M01018, complete in this genome)
Step 1: GDP-mannose => GDP-4-dehydro-6-deoxy-D-mannose. GDP-mannose <=> GDP-4-dehydro-6-deoxy-D-mannose + H2O (R00888, EC 4.2.1.47). Catalysed by GDPmannose 4,6-dehydratase: gmd (DSCW_50510).
Step 2: GDP-4-dehydro-6-deoxy-D-mannose => GDP-6-deoxy-D-mannose. GDP-6-deoxy-D-mannose + NAD+ <=> GDP-4-dehydro-6-deoxy-D-mannose + NADH + H+ (R03397, EC 1.1.1.281). Catalysed by GDP-4-dehydro-6-deoxy-D-mannose reductase: rfbB (DSCW_50670). Alternatively: GDP-6-deoxy-D-mannose + NADP+ <=> GDP-4-dehydro-6-deoxy-D-mannose + NADPH + H+ (R03399, EC 1.1.1.281). Catalysed by GDP-4-dehydro-6-deoxy-D-mannose reductase: rfbB.

## ADP-LDmanHep biosynthesis, sedoheptulose-7P => ADP-LDmanHep (module M00064, partly present)
Step 1: Sedoheptulose 7-phosphate <=> D-glycero-beta-D-manno-Heptose 7-phosphate (R05645, EC 5.3.1.28). Catalysed by D-sedoheptulose 7-phosphate isomerase: gmhA (DSCW_67250).
Step 2: D-glycero-beta-D-manno-Heptose 7-phosphate => D-glycero-beta-D-manno-Heptose 1,7-bisphosphate. ATP + D-glycero-beta-D-manno-Heptose 7-phosphate <=> ADP + D-glycero-beta-D-manno-Heptose 1,7-bisphosphate (R05646, EC 2.7.1.167). Catalysed by D-beta-D-heptose 7-phosphate kinase / D-beta-D-heptose 1-phosphate adenosyltransferase: hldE (DSCW_67260).
Step 3: D-glycero-beta-D-manno-Heptose 1,7-bisphosphate => D-glycero-beta-D-manno-Heptose 1-phosphate. D-glycero-beta-D-manno-Heptose 1,7-bisphosphate + H2O <=> D-glycero-beta-D-manno-Heptose 1-phosphate + Orthophosphate (R05647, EC 3.1.3.82). Catalysed by D-glycero-D-manno-heptose 1,7-bisphosphate phosphatase: DSCW_61880.
Step 4: D-glycero-beta-D-manno-Heptose 1-phosphate => ADP-D-glycero-beta-D-manno-heptose. ATP + D-glycero-beta-D-manno-Heptose 1-phosphate <=> Diphosphate + ADP-D-glycero-beta-D-manno-heptose (R05644, EC 2.7.7.70). Catalysed by D-beta-D-heptose 7-phosphate kinase / D-beta-D-heptose 1-phosphate adenosyltransferase: hldE.
Step 5: ADP-D-glycero-beta-D-manno-heptose => ADP-L-glycero-beta-D-manno-heptose. Reaction R05176. No gene is listed for this step.

## GDP-DDmanHep biosynthesis, sedoheptulose-7P => GDP-DDmanHep (module M01028, partly present)
Step 1: Sedoheptulose 7-phosphate <=> D-glycero-alpha-D-manno-Heptose 7-phosphate (R09769, EC 5.3.1.28). Catalysed by D-sedoheptulose 7-phosphate isomerase: gmhA.
Step 2: D-glycero-alpha-D-manno-Heptose 7-phosphate => D-glycero-alpha-D-manno-Heptose 1,7-bisphosphate. D-glycero-alpha-D-manno-Heptose 7-phosphate + ATP <=> D-glycero-alpha-D-manno-Heptose 1,7-bisphosphate + ADP (R09770, EC 2.7.1.168). Catalysed by D-glycero-alpha-D-manno-heptose-7-phosphate kinase: DSCW_17180.
Step 3: D-glycero-alpha-D-manno-Heptose 1,7-bisphosphate => D-glycero-alpha-D-manno-Heptose 1-phosphate. D-glycero-alpha-D-manno-Heptose 1,7-bisphosphate + H2O <=> D-glycero-alpha-D-manno-Heptose 1-phosphate + Orthophosphate (R09771, EC 3.1.3.83). Catalysed by D-glycero-D-manno-heptose 1,7-bisphosphate phosphatase: DSCW_61880.
Step 4: D-glycero-alpha-D-manno-Heptose 1-phosphate => GDP-D-glycero-alpha-D-manno-heptose. Reaction R09772. No gene is listed for this step.

## UDP-ManNAc3NAcA biosynthesis, UDP-GlcNAc => UDP-ManNAc3NAcA (module M01035, partly present)
Step 1: UDP-N-acetyl-alpha-D-glucosamine => UDP-N-acetyl-2-amino-2-deoxy-D-glucuronate. Reaction R00421 (DSCW_15130), as in step 1 of module M01036.
Step 2: UDP-N-acetyl-2-amino-2-deoxy-D-glucuronate => UDP-2-acetamido-2-deoxy-alpha-D-ribo-hex-3-uluronate. Reaction R10140. No gene is listed for this step.
Step 3: UDP-2-acetamido-2-deoxy-alpha-D-ribo-hex-3-uluronate => UDP-2-acetamido-3-amino-2,3-dideoxy-alpha-D-glucuronate. UDP-2-acetamido-2-deoxy-alpha-D-ribo-hex-3-uluronate + L-Glutamate <=> UDP-2-acetamido-3-amino-2,3-dideoxy-alpha-D-glucuronate + 2-Oxoglutarate (R10141, EC 2.6.1.98). Catalysed by UDP-2-acetamido-2-deoxy-ribo-hexuluronate aminotransferase: DSCW_09530.
Step 4: UDP-2-acetamido-3-amino-2,3-dideoxy-alpha-D-glucuronate => UDP-2,3-diacetamido-2,3-dideoxy-alpha-D-glucuronate. Reaction R10100. No gene is listed for this step.
Step 5: UDP-2,3-diacetamido-2,3-dideoxy-alpha-D-glucuronate <=> UDP-2,3-diacetamido-2,3-dideoxy-alpha-D-mannuronate (R09600, EC 5.1.3.23). Catalysed by UDP-GlcNAc3NAcA epimerase: DSCW_06940.

## Further reactions
- UDP-glucose => UDP-glucuronate. UDP-glucose + H2O + 2 NAD+ <=> UDP-glucuronate + 2 NADH + 2 H+ (R00286, EC 1.1.1.22). Catalysed by UDPglucose 6-dehydrogenase: ugd (DSCW_03500), DSCW_50890.
- D-Glucose 1-phosphate <=> CDP-glucose. CTP + D-Glucose 1-phosphate <=> Diphosphate + CDP-glucose (R00956, EC 2.7.7.33). Catalysed by glucose-1-phosphate cytidylyltransferase: DSCW_50910.
- GDP-4-dehydro-6-deoxy-D-mannose => GDP-L-fucose. GDP-L-fucose + NADP+ <=> GDP-4-dehydro-6-deoxy-D-mannose + NADPH + H+ (R05692, EC 1.1.1.271). Catalysed by GDP-L-fucose synthase: fcl (DSCW_50500).
- UDP-N-acetyl-alpha-D-glucosamine <=> UDP-N-acetyl-D-mannosamine (R00420, EC 5.1.3.14). Catalysed by UDP-N-acetylglucosamine 2-epimerase (non-hydrolysing): DSCW_50490.
- D-Glucose 1-phosphate <=> UDP-glucose. UTP + D-Glucose 1-phosphate <=> Diphosphate + UDP-glucose (R00289, EC 2.7.7.9). Catalysed by UTP--glucose-1-phosphate uridylyltransferase: gtaB (DSCW_09190), DSCW_42610, DSCW_56030.
- N-Acetyl-alpha-D-glucosamine 1-phosphate => UDP-N-acetyl-alpha-D-glucosamine. UTP + N-Acetyl-alpha-D-glucosamine 1-phosphate <=> Diphosphate + UDP-N-acetyl-alpha-D-glucosamine (R00416, EC 2.7.7.23). Catalysed by bifunctional UDP-N-acetylglucosamine pyrophosphorylase / glucosamine-1-phosphate N-acetyltransferase: DSCW_09710, DSCW_13710.

## Modules complete in this genome
- CMP-KDO biosynthesis, ribulose-5P => CMP-KDO (M00063)
- dTDP-L-Rha biosynthesis, Glc-1P => dTDP-L-Rha (M00793)
- GDP-L-Fuc biosynthesis, GDP-Man => GDP-L-Fuc (M01016)
- UDP-GalNAcA biosynthesis, UDP-GlcNAc => UDP-GalNAcA (M01036)
- GDP-D-Rha biosynthesis, GDP-Man => GDP-D-Rha (M01018)
